Glutathione metabolism in Cytobacillus oceanisediminis

Class: Sulfur metabolism. Proteins placed by automatic annotation (unreviewed entries).

Member: gamma-glutamyltransferase (EC 2.3.2.2); glutathione gamma-glutamate hydrolase (EC 3.4.19.13). Genes: IQ19_02018 (A0A562JX52)
  an N-terminal (5-L-glutamyl)-[peptide] + an alpha-amino acid = 5-L-glutamyl amino acid + an N-terminal L-alpha-aminoacyl-[peptide] [RHEA:23904]
  an S-substituted glutathione + H2O = an S-substituted L-cysteinylglycine + L-glutamate [RHEA:59468]
  glutathione + H2O = L-cysteinylglycine + L-glutamate [RHEA:28807]
Member: glutathione gamma-glutamate hydrolase (EC 3.4.19.13); gamma-glutamyltransferase (EC 2.3.2.2). Genes: IQ19_01959 (A0A562JXJ1)
  glutathione + H2O = L-cysteinylglycine + L-glutamate [RHEA:28807]
  an N-terminal (5-L-glutamyl)-[peptide] + an alpha-amino acid = 5-L-glutamyl amino acid + an N-terminal L-alpha-aminoacyl-[peptide] [RHEA:23904]
  an S-substituted glutathione + H2O = an S-substituted L-cysteinylglycine + L-glutamate [RHEA:59468]
